Basal transcription factors - Lutra lutra (Eurasian river otter)
KEGG pathway llv03022
Organism: Lutra lutra (Eurasian river otter) (Eukaryotes > Animals > Mammals > Carnivora)
The steps and any description are KEGG's general ones. This genome's genes are matched to them by orthology.
Class: Genetic Information Processing > Transcription

Genes
- CDK7 (125099766): cyclin-dependent kinase 7 isoform X1 [K02202; EC 2.7.11.22, 2.7.11.23]
- TBPL1 (125102172): TATA box-binding protein-like 1 [K03120]
- TBP (125103076): TATA-box-binding protein [K03120]
- TBPL2 (125105022): TATA box-binding protein-like 2 [K03120]
- GTF2I (125090468): general transcription factor II-I isoform X1 [K03121]
- GTF2A1 (125105281): transcription initiation factor IIA subunit 1 isoform X1 [K03122]
- GTF2B (125098513): transcription initiation factor TFIIB [K03124]
- TAF1 (125091286): transcription initiation factor TFIID subunit 1 isoform X1 [K03125; EC 2.3.1.48, 2.7.11.1]
- 125082218: transcription initiation factor TFIID subunit 12-like [K03126]
- TAF12 (125098688): transcription initiation factor TFIID subunit 12 isoform X1 [K03126]
- TAF13 (125098873): transcription initiation factor TFIID subunit 13 [K03127]
- TAF2 (125097890): transcription initiation factor TFIID subunit 2 isoform X1 [K03128]
- TAF4B (125082437): transcription initiation factor TFIID subunit 4B [K03129]
- TAF4 (125108595): transcription initiation factor TFIID subunit 4-like [K03129]
- TAF5 (125084247): transcription initiation factor TFIID subunit 5 isoform X1 [K03130]
- TAF5L (125084319): TAF5-like RNA polymerase II p300\/CBP-associated factor-associated factor 65 kDa subunit 5L isoform X1 [K03130]
- TAF6L (125080101): TAF6-like RNA polymerase II p300\/CBP-associated factor-associated factor 65 kDa subunit 6L isoform X1 [K03131]
- TAF6 (125090230): transcription initiation factor TFIID subunit 6 [K03131]
- TAF7L (125092341): transcription initiation factor TFIID subunit 7-like isoform X1 [K03132]
- TAF7 (125100541): transcription initiation factor TFIID subunit 7 [K03132]
- TAF9B (125091636): transcription initiation factor TFIID subunit 9B isoform X1 [K03133]
- TAF10 (125078223): LOW QUALITY PROTEIN: transcription initiation factor TFIID subunit 10-like [K03134]
- 125083325: transcription initiation factor TFIID subunit 10-like [K03134]
- TAF11 (125102149): transcription initiation factor TFIID subunit 11 [K03135]
- GTF2E1 (125097916): transcription initiation factor TFIIE subunit alpha [K03136]
- GTF2E2 (125091654): transcription initiation factor TFIIE subunit beta [K03137]
- GTF2F1 (125088197): transcription initiation factor TFIIF subunit alpha [K03138]
- GTF2F2 (125096457): transcription initiation factor TFIIF subunit beta [K03139; EC 5.6.2.-]
- GTF2H1 (125078197): transcription initiation factor TFIIH subunit 1 [K03141]
- GTF2H2 (125100101): transcription initiation factor TFIIH subunit 2 [K03142]
- GTF2H3 (125081619): transcription initiation factor TFIIH subunit 3 [K03143]
- GTF2H4 (125101801): transcription initiation factor TFIIH subunit 4 [K03144]
- CCNH (125100934): cyclin H [K06634]
- MNAT1 (125105421): CDK-activating kinase assembly factor MAT1 [K10842]
- ERCC3 (125096066): general transcription and DNA repair factor IIH helicase subunit XPB [K10843; EC 5.6.2.4]
- ERCC2 (125089544): general transcription and DNA repair factor IIH helicase subunit XPD isoform X1 [K10844; EC 5.6.2.3]
- GTF2H5 (125102871): TFIIH basal transcription factor complex TTD-A subunit [K10845]
- 125093016: transcription initiation factor TFIID subunit 9-like [K14535]
- TAF8 (125102811): transcription initiation factor TFIID subunit 8 [K14649]
- TAF3 (125107112): transcription initiation factor TFIID subunit 3 [K14650]
- TAF15 (125087193): TATA-binding protein-associated factor 2N isoform X1 [K14651]
